A KEGG organism pathway
Organism: Ursus maritimus (polar bear) (Eukaryotes > Animals > Mammals > Carnivora)
The steps and any description are KEGG's general ones. This genome's genes are matched to them by orthology.

Interactions and regulation (reference wiring, genes placed by orthology):
* PRL activates PRLR.
* PRLR activates JAK2.
* JAK2 activates SHC1 group (SHC1, SHC2, SHC3, SHC4).
* SHC1 group activates SRC and GRB2.
* SRC activates PIK3CD group (PIK3CD, PIK3CA, PIK3CB, PIK3R1, PIK3R3, PIK3R2).
* PIK3CD group activates Phosphatidylinositol-3,4,5-trisphosphate.
* Phosphatidylinositol-3,4,5-trisphosphate activates AKT2/AKT3/AKT1.
* AKT2/AKT3/AKT1 inhibits FOXO3 by phosphorylation.
* FOXO3 induces expression of GALT.
* GRB2 activates SOS2/SOS1.
* SOS2/SOS1 activates HRAS group (HRAS, KRAS, NRAS, 103669173 [HRAS]).
* HRAS group activates RAF1 and MAPK8/MAPK10/MAPK9.
* MAPK8/MAPK10/MAPK9 activates MAPK14 group (MAPK14, MAPK13, MAPK11, MAPK12).
* MAPK14 group activates MAPK3/MAPK1.
* MAPK3/MAPK1 indirectly activates FOS.
* FOS induces expression of CCND1.
* RAF1 activates MAP2K1/MAP2K2 by phosphorylation.
* RAF1 activates PIK3CD group.
* RAF1 activates Phosphatidylinositol-3,4,5-trisphosphate.
* AKT2/AKT3/AKT1 inhibits GSK3B by phosphorylation.
* GSK3B inhibits CCND1 by phosphorylation.
* MAP2K1/MAP2K2 activates MAPK3/MAPK1 by phosphorylation.
* JAK2 activates STAT1 group (STAT1, STAT3, STAT5A, 103672570 [STAT5B]).
* STAT1 group induces expression of CCND1, CISH, TNFSF11, 103674676 [WAP], ELF5, CSN2, LHCGR, ESR1/ESR2, IRF1, TH, PRLR, SLC2A2, GCK, CCND2 and INS.
* CISH inhibits PRLR.
* SOCS1 group (SOCS1, SOCS2, SOCS3, SOCS4, SOCS5, SOCS6, SOCS7) inhibits JAK2 and STAT1 group.
* TNFSF11 activates TNFRSF11A.
* TNFRSF11A indirectly activates NFKB1/RELA.
* NFKB1/RELA induces expression of CCND1.
* CGA/103657111 [LHB] activates LHCGR.
* LHCGR indirectly activates 103681600 [CYP17A].

Genes:
* TH (103671121): tyrosine 3-monooxygenase [K00501; EC 1.14.16.2]
* 103681600: steroid 17-alpha-hydroxylase/17,20 lyase [K00512; EC 1.14.14.19, 1.14.14.32]
* PIK3CD (103666874): phosphatidylinositol 4,5-bisphosphate 3-kinase catalytic subunit delta isoform [K00922; EC 2.7.1.153]
* PIK3CA (103676125): phosphatidylinositol 4,5-bisphosphate 3-kinase catalytic subunit alpha isoform [K00922; EC 2.7.1.153]
* PIK3CB (103678592): phosphatidylinositol 4,5-bisphosphate 3-kinase catalytic subunit beta isoform isoform X1 [K00922; EC 2.7.1.153]
* GALT (103667056): galactose-1-phosphate uridylyltransferase isoform X1 [K00965; EC 2.7.7.12]
* NFKB1 (103677947): nuclear factor NF-kappa-B p105 subunit isoform X1 [K02580]
* PIK3R1 (103663617): phosphatidylinositol 3-kinase regulatory subunit alpha isoform X3 [K02649]
* PIK3R3 (103670766): phosphatidylinositol 3-kinase regulatory subunit gamma [K02649]
* PIK3R2 (103675162): phosphatidylinositol 3-kinase regulatory subunit beta [K02649]
* 103669173: LOW QUALITY PROTEIN: GTPase HRas-like [K02833]
* HRAS (103671035): GTPase HRas isoform X3 [K02833]
* GSK3B (103678785): glycogen synthase kinase-3 beta isoform X2 [K03083; EC 2.7.11.26]
* SOS2 (103665409): son of sevenless homolog 2 isoform X1 [K03099]
* SOS1 (103671891): son of sevenless homolog 1 isoform X1 [K03099]
* LHCGR (103671770): lutropin-choriogonadotropic hormone receptor [K04248]
* GRB2 (103665736): growth factor receptor-bound protein 2 [K04364]
* RAF1 (103669540): RAF proto-oncogene serine/threonine-protein kinase isoform X1 [K04366; EC 2.7.11.1]
* MAP2K1 (103679064): dual specificity mitogen-activated protein kinase kinase 1 [K04368; EC 2.7.12.2]
* MAP2K2 (103681834): dual specificity mitogen-activated protein kinase kinase 2 [K04369; EC 2.7.12.2]
* MAPK3 (103657827): mitogen-activated protein kinase 3 isoform X1 [K04371; EC 2.7.11.24]
* MAPK1 (103669286): mitogen-activated protein kinase 1 [K04371; EC 2.7.11.24]
* FOS (103671011): proto-oncogene c-Fos [K04379]
* MAPK8 (103667893): mitogen-activated protein kinase 8 isoform X1 [K04440; EC 2.7.11.24]
* MAPK10 (103676947): mitogen-activated protein kinase 10 isoform X1 [K04440; EC 2.7.11.24]
* MAPK9 (103679990): mitogen-activated protein kinase 9 isoform X1 [K04440; EC 2.7.11.24]
* MAPK14 (103665451): mitogen-activated protein kinase 14 isoform X1 [K04441; EC 2.7.11.24]
* MAPK13 (103665538): mitogen-activated protein kinase 13 [K04441; EC 2.7.11.24]
* MAPK11 (103674004): mitogen-activated protein kinase 11 [K04441; EC 2.7.11.24]
* MAPK12 (103674115): mitogen-activated protein kinase 12 [K04441; EC 2.7.11.24]
* JAK2 (103663212): tyrosine-protein kinase JAK2 isoform X1 [K04447; EC 2.7.10.2]
* AKT2 (103661038): RAC-beta serine/threonine-protein kinase isoform X1 [K04456; EC 2.7.11.1]
* AKT3 (103666688): RAC-gamma serine/threonine-protein kinase isoform X1 [K04456; EC 2.7.11.1]
* AKT1 (103676878): RAC-alpha serine/threonine-protein kinase [K04456; EC 2.7.11.1]
* CCND1 (103671139): G1/S-specific cyclin-D1 [K04503]
* INS (121099769): insulin [K04526]
* STAT3 (103672573): signal transducer and activator of transcription 3 isoform X1 [K04692]
* SOCS1 (121103675): suppressor of cytokine signaling 1 [K04694]
* SOCS2 (103660099): suppressor of cytokine signaling 2 [K04695]
* SOCS3 (103665967): suppressor of cytokine signaling 3 [K04696]
* SOCS4 (103673077): suppressor of cytokine signaling 4 [K04697]
* SOCS5 (103671233): suppressor of cytokine signaling 5 [K04698]
* SOCS6 (103658406): suppressor of cytokine signaling 6 [K04699]
* SOCS7 (103661175): suppressor of cytokine signaling 7 [K04699]
* CISH (103675084): cytokine-inducible SH2-containing protein [K04701]
* RELA (103679584): transcription factor p65 [K04735]
* PRLR (103664719): prolactin receptor [K05081]
* TNFRSF11A (103676207): tumor necrosis factor receptor superfamily member 11A [K05147]
* PRL (103678373): prolactin [K05439]
* TNFSF11 (103677566): tumor necrosis factor ligand superfamily member 11 [K05473]
* SRC (103669776): proto-oncogene tyrosine-protein kinase Src [K05704; EC 2.7.10.2]
* SHC1 (103668383): SHC-transforming protein 1 isoform X2 [K06279]
* SLC2A2 (103676147): solute carrier family 2, facilitated glucose transporter member 2 isoform X1 [K07593]
* KRAS (103665244): GTPase KRas isoform X1 [K07827]
* NRAS (103669422): GTPase NRas [K07828]
* 103657111: lutropin subunit beta [K08521]
* CGA (103659748): glycoprotein hormones alpha chain [K08522]
* ESR1 (103666963): estrogen receptor [K08550]
* ESR2 (103672317): estrogen receptor beta isoform X1 [K08551]
* FOXO3 (103675835): forkhead box protein O3 [K09408]
* IRF1 (103663837): interferon regulatory factor 1 [K09444]
* CCND2 (103675743): G1/S-specific cyclin-D2 [K10151]
* STAT1 (103659933): signal transducer and activator of transcription 1-alpha/beta isoform X1 [K11220]
* STAT5A (103672571): signal transducer and activator of transcription 5A isoform X1 [K11223]
* 103672570: signal transducer and activator of transcription 5B [K11224]
* GCK (103674684): hexokinase-4 isoform X1 [K12407; EC 2.7.1.2]
* ELF5 (103659322): E74-like factor 5 [K17101]
* 103674676: whey acidic protein [K17106]
* CSN2 (103656285): beta-casein [K17107]
* SHC2 (103681753): SHC-transforming protein 2 isoform X1 [K17447]
* SHC3 (103663185): SHC-transforming protein 3 isoform X1 [K17448]
* SHC4 (103676722): SHC-transforming protein 4 [K17449]

The pathway described above: Prolactin signaling pathway - Ursus maritimus (polar bear)
KEGG pathway umr04917
Class: Organismal Systems > Endocrine system
